A KEGG organism pathway
Organism: Panulirus ornatus (ornate spiny lobster) (Eukaryotes > Animals > other Arthropods > Crustaceans)
The steps and any description are KEGG's general ones. This genome's genes are matched to them by orthology.
Only part of this genome's gene assignments is listed here.

Reactions:
* cis-4-Hydroxy-D-proline => 1-Pyrroline-4-hydroxy-2-carboxylate. cis-4-Hydroxy-D-proline + Oxygen <=> 1-Pyrroline-4-hydroxy-2-carboxylate + Hydrogen peroxide (R04221, EC 1.4.3.3). Catalysed by D-amino-acid oxidase: Daao2 (139766518).
* D-Ornithine => 5-Amino-2-oxopentanoic acid. D-Ornithine + H2O + Oxygen <=> 5-Amino-2-oxopentanoic acid + Ammonia + Hydrogen peroxide (R02457, EC 1.4.3.3). Catalysed by D-amino-acid oxidase: Daao2.
* D-Arginine => 5-Guanidino-2-oxopentanoate. D-Arginine + H2O + Oxygen <=> 5-Guanidino-2-oxopentanoate + Ammonia + Hydrogen peroxide (R02923, EC 1.4.3.3). Catalysed by D-amino-acid oxidase: Daao2.
* L-Alanine <=> D-Alanine (R00401, EC 5.1.1.1). Catalysed by alanine racemase: 139757837.
* D-Aspartate => Oxaloacetate. D-Aspartate + H2O + Oxygen <=> Oxaloacetate + Ammonia + Hydrogen peroxide (R00359, EC 1.4.3.1). Catalysed by D-aspartate oxidase: Daao1 (139749406).
* D-Glutamine => D-Glutamate. D-Glutamine + H2O <=> D-Glutamate + Ammonia (R01579, EC 3.5.1.2). Catalysed by glutaminase: 139749157.
* D-Serine <=> Pyruvate. D-Serine <=> Pyruvate + Ammonia (R00221, EC 4.3.1.18). Catalysed by D-serine ammonia-lyase: 139747287.
* D-Proline => 1-Pyrroline-2-carboxylate. D-Proline + Oxygen <=> 1-Pyrroline-2-carboxylate + Hydrogen peroxide (R02894, EC 1.4.3.3). Catalysed by D-amino-acid oxidase: Daao2.
* meso-2,6-Diaminoheptanedioate => L-Lysine. meso-2,6-Diaminoheptanedioate <=> L-Lysine + CO2 (R00451, EC 4.1.1.20). Catalysed by diaminopimelate decarboxylase: 139765108.

This pathway is D-Amino acid metabolism - Panulirus ornatus (ornate spiny lobster).
KEGG pathway porn00470
Class: Metabolism > Metabolism of other amino acids
